Isopentenyl diphosphate biosynthesis via DXP pathway in Thermodesulfobium narugense DSM 14796

Class: Isoprenoid biosynthesis. Proteins placed by automatic annotation (unreviewed entries).

Sub-pathway: isopentenyl diphosphate from 1-deoxy-D-xylulose 5-phosphate
Step 1 of 6: 1-deoxy-D-xylulose-5-phosphate reductoisomerase (EC 1.1.1.267). Genes: dxr (Thena_0715, M1E8A1)
  2-C-methyl-D-erythritol 4-phosphate + NADP(+) = 1-deoxy-D-xylulose 5-phosphate + NADPH + H(+) [RHEA:13717]
Step 3 of 6: 4-(cytidine 5'-diphospho)-2-C-methyl-D-erythritol kinase (EC 2.7.1.148). Genes: ispE (Thena_1522, M1E9E1)
  4-CDP-2-C-methyl-D-erythritol + ATP = 4-CDP-2-C-methyl-D-erythritol 2-phosphate + ADP + H(+) [RHEA:18437]
Step 4 of 6: 2-C-methyl-D-erythritol 2,4-cyclodiphosphate synthase (EC 4.6.1.12); 2-C-methyl-D-erythritol 4-phosphate cytidylyltransferase (EC 2.7.7.60). Genes: ispDF (Thena_1226, M1E8B8)
  4-CDP-2-C-methyl-D-erythritol 2-phosphate = 2-C-methyl-D-erythritol 2,4-cyclic diphosphate + CMP [RHEA:23864]
  2-C-methyl-D-erythritol 4-phosphate + CTP + H(+) = 4-CDP-2-C-methyl-D-erythritol + diphosphate [RHEA:13429]
Step 5 of 6: (E)-4-hydroxy-3-methylbut-2-enyl-diphosphate synthase (flavodoxin) (EC 1.17.7.3). Genes: ispG (Thena_0717, M1E5M4)
  (2E)-4-hydroxy-3-methylbut-2-enyl diphosphate + oxidized [flavodoxin] + H2O + 2 H(+) = 2-C-methyl-D-erythritol 2,4-cyclic diphosphate + reduced [flavodoxin] [RHEA:43604]
Step 6 of 6: 4-hydroxy-3-methylbut-2-enyl diphosphate reductase (EC 1.17.7.4). Genes: ispH (Thena_0123, M1E6Z0)
  isopentenyl diphosphate + 2 oxidized [2Fe-2S]-[ferredoxin] + H2O = (2E)-4-hydroxy-3-methylbut-2-enyl diphosphate + 2 reduced [2Fe-2S]-[ferredoxin] + 2 H(+) [RHEA:24488]
  dimethylallyl diphosphate + 2 oxidized [2Fe-2S]-[ferredoxin] + H2O = (2E)-4-hydroxy-3-methylbut-2-enyl diphosphate + 2 reduced [2Fe-2S]-[ferredoxin] + 2 H(+) [RHEA:24825]
